Lysine metabolism in Clostridium sp 7 2 43FAA
Subsystem of AGORA2 Clostridium sp 7 2 43FAA, a genome-scale metabolic model of Clostridium sp 7 2 43FAA, version 2.01. It holds 10 reactions and 16 genes.

1. 4-hydroxy-tetrahydrodipicolinate synthase
   L-Aspartate 4-semialdehyde + Pyruvate ⇌ 4-hydroxy-tetrahydrodipicolinate + Water + proton  (cytosol)
   Genes: 457396.3.1017.peg or 457396.3.1150.peg or 457396.3.162.peg

2. 4-hydroxy-tetrahydrodipicolinate reductase
   4-hydroxy-tetrahydrodipicolinate + proton + Nicotinamide adenine dinucleotide - reduced ⇌ Water + Nicotinamide adenine dinucleotide + 2,3,4,5-Tetrahydrodipicolinate  (cytosol)
   Genes: 457396.3.1016.peg

3. L,L-diaminopimelate aminotransferase (irreversible)
   L-glutamate + Water + proton + 2,3,4,5-Tetrahydrodipicolinate → LL-2,6-Diaminoheptanedioate + 2-Oxoglutarate  (cytosol)
   Genes: 457396.3.1007.peg

4. diaminopimelate epimerase, EC 5.1.1.7
   LL-2,6-Diaminoheptanedioate ⇌ meso-2,6-Diaminoheptanedioate  (cytosol)
   Genes: 457396.3.peg.1072
   MetaNetX MNXR1432

5. Acetyl-L,L-diaminopimelate aminotransferase, EC 2.6.1.-
   2-Oxoglutarate + N6-Acetyl-LL-2,6-diaminoheptanedioate ⇌ N Acetyl L 2 amino 6 oxopimelate + L-glutamate  (cytosol)
   Genes: 457396.3.1234.peg or 457396.3.2701.peg
   MetaNetX MNXR36038

6. homocitrate synthase, EC 2.3.3.14
   Acetyl-CoA + 2-Oxoglutarate + Water → Coenzyme A + proton + Homocitrate  (cytosol)
   Genes: 457396.3.peg.3113
   MetaNetX MNXR2925

7. N-acetyl-L,L-diaminopimelate deacetylase irreversible
   Water + N6-Acetyl-LL-2,6-diaminoheptanedioate → LL-2,6-Diaminoheptanedioate + Acetate  (cytosol)
   Genes: 457396.3.1072_17.peg

8. dihydrodipicolinate synthase, EC 4.3.3.7
   L-Aspartate 4-semialdehyde + Pyruvate → 2,3-Dihydrodipicolinate + 2 Water + proton  (cytosol)
   Genes: 457396.3.peg.1017 or 457396.3.peg.1150 or 457396.3.peg.162
   MetaNetX MNXR1557

9. dihydrodipicolinate reductase (NADPH), EC 1.3.1.26
   2,3-Dihydrodipicolinate + proton + Nicotinamide adenine dinucleotide phosphate - reduced → Nicotinamide adenine dinucleotide phosphate + 2,3,4,5-Tetrahydrodipicolinate  (cytosol)
   Genes: 457396.3.peg.1016
   MetaNetX MNXR1556

10. lysine decarboxylase, EC 4.1.1.18
   proton + L-lysine → 1,5-Diaminopentane + Carbon dioxide  (cytosol)
   Genes: 457396.3.peg.1041 or 457396.3.peg.888
   MetaNetX MNXR3346

Genes: 457396.3.1007.peg, 457396.3.1016.peg, 457396.3.1017.peg, 457396.3.1150.peg, 457396.3.162.peg, 457396.3.1234.peg, 457396.3.2701.peg, 457396.3.1072_17.peg, 457396.3.peg.1072, 457396.3.peg.1016, 457396.3.peg.1017, 457396.3.peg.1150, 457396.3.peg.162, 457396.3.peg.3113, 457396.3.peg.1041, 457396.3.peg.888